# Porphyrin metabolism - Cyanobacterium stanieri
KEGG pathway csn00860
Organism: Cyanobacterium stanieri (Prokaryotes > Bacteria > Cyanobacteriota > Cyanobacterium)
Projected from a reference pathway through KEGG orthologs, so not all of it need apply to this organism.
Class: Metabolism > Metabolism of cofactors and vitamins

Porphyrins are a group of chemical compounds with the backbone ring structure consisting of four linked pyrrole units. Metal complexes of porphyrins, as well as those of corrinoids with the one-carbon shorter ring structure, play important biological roles. They include iron-containing heme, magnesium-containing chlorophyll, nickel-containing coenzyme F430 and cobalt-containing cobamide (such as vitamin B12 coenzyme) as shown in this map.

Heme biosynthesis, plants and bacteria, glutamate => heme (module M00121, complete in this genome)
(1) L-Glutamate => L-Glutamyl-tRNA(Glu). tRNA(Glu) + L-Glutamate + ATP <=> L-Glutamyl-tRNA(Glu) + Diphosphate + AMP (R05578, EC 6.1.1.17). Catalysed by glutamyl-tRNA synthetase: Cyast_2284.
(2) L-Glutamyl-tRNA(Glu) => (S)-4-Amino-5-oxopentanoate. L-Glutamyl-tRNA(Glu) + NADPH + H+ <=> (S)-4-Amino-5-oxopentanoate + tRNA(Glu) + NADP+ (R04109, EC 1.2.1.70). Catalysed by glutamyl-tRNA reductase: Cyast_1204.
(3) (S)-4-Amino-5-oxopentanoate => 5-Aminolevulinate. 5-Aminolevulinate <=> (S)-4-Amino-5-oxopentanoate (R02272, EC 5.4.3.8). Catalysed by glutamate-1-semialdehyde 2,1-aminomutase: Cyast_0066.
(4) 5-Aminolevulinate => Porphobilinogen. 2 5-Aminolevulinate <=> Porphobilinogen + 2 H2O (R00036, EC 4.2.1.24). Catalysed by porphobilinogen synthase: Cyast_1560.
(5) Porphobilinogen => Hydroxymethylbilane. 4 Porphobilinogen + H2O <=> Hydroxymethylbilane + 4 Ammonia (R00084, EC 2.5.1.61). Catalysed by hydroxymethylbilane synthase: Cyast_1036.
(6) Hydroxymethylbilane => Uroporphyrinogen III. Hydroxymethylbilane <=> Uroporphyrinogen III + H2O (R03165, EC 4.2.1.75). Catalysed by uroporphyrinogen-III synthase: Cyast_2150.
(7) Uroporphyrinogen III => Coproporphyrinogen III. Uroporphyrinogen III <=> Coproporphyrinogen III + 4 CO2 (R03197, EC 4.1.1.37). Catalysed by uroporphyrinogen decarboxylase: Cyast_2146.
(8) Coproporphyrinogen III => Protoporphyrinogen IX. Coproporphyrinogen III + Oxygen <=> Protoporphyrinogen IX + 2 CO2 + 2 H2O (R03220, EC 1.3.3.3). Catalysed by coproporphyrinogen III oxidase: Cyast_0685, Cyast_2868.
(9) Protoporphyrinogen IX => Protoporphyrin. Protoporphyrinogen IX + 3 Acceptor <=> Protoporphyrin + 3 Reduced acceptor (R12605, EC 1.3.99.-). Catalysed by protoporphyrinogen IX oxidase: Cyast_1398.
(10) Protoporphyrin => Heme. Protoporphyrin + Fe2+ <=> Heme + 2 H+ (R00310, EC 4.98.1.1). Catalysed by protoporphyrin/coproporphyrin ferrochelatase: Cyast_0236, Cyast_2576.

Cobalamin biosynthesis, anaerobic, uroporphyrinogen III => sirohydrochlorin => cobyrinate a,c-diamide (module M00924, partly present)
(1) Uroporphyrinogen III => Precorrin 2. 2 S-Adenosyl-L-methionine + Uroporphyrinogen III <=> 2 S-Adenosyl-L-homocysteine + Precorrin 2 (R03194, EC 2.1.1.107). Catalysed by uroporphyrin-III C-methyltransferase: Cyast_1805, Cyast_2761.
(2) Precorrin 2 => Sirohydrochlorin. Reaction R03947. No gene is listed for this step.
(3) Sirohydrochlorin => Cobalt-sirohydrochlorin. Sirohydrochlorin + Cobalt ion <=> Cobalt-sirohydrochlorin + 2 H+ (R05807, EC 4.99.1.3). Catalysed by sirohydrochlorin cobaltochelatase: Cyast_0139, Cyast_1963.
(4) Cobalt-sirohydrochlorin => Cobalt-factor III. Cobalt-sirohydrochlorin + S-Adenosyl-L-methionine <=> Cobalt-factor III + S-Adenosyl-L-homocysteine (R05808, EC 2.1.1.151). Catalysed by precorrin-2/cobalt-factor-2 C20-methyltransferase: Cyast_1292.
(5) Cobalt-factor III => Cobalt-precorrin 4. S-Adenosyl-L-methionine + Cobalt-factor III + Reduced acceptor <=> S-Adenosyl-L-homocysteine + Cobalt-precorrin 4 + Acceptor (R11580, EC 2.1.1.272). Catalysed by cobalt-precorrin 5A hydrolase / cobalt-factor III methyltransferase / precorrin-3B C17-methyltransferase: Cyast_1997.
(6) Cobalt-precorrin 4 => Cobalt-precorrin 5A. Cobalt-precorrin 4 + S-Adenosyl-L-methionine <=> Cobalt-precorrin 5A + S-Adenosyl-L-homocysteine (R05810, EC 2.1.1.271). Catalysed by precorrin-4/cobalt-precorrin-4 C11-methyltransferase: Cyast_2709.
(7) Cobalt-precorrin 5A => Cobalt-precorrin 5B. Cobalt-precorrin 5A + H2O <=> Cobalt-precorrin 5B + Acetaldehyde (R07772, EC 3.7.1.12). Catalysed by cobalt-precorrin 5A hydrolase / cobalt-factor III methyltransferase / precorrin-3B C17-methyltransferase: Cyast_1997.
(8) Cobalt-precorrin 5B => Cobalt-precorrin 6. Cobalt-precorrin 5B + S-Adenosyl-L-methionine <=> Cobalt-precorrin 6 + S-Adenosyl-L-homocysteine (R07773, EC 2.1.1.195). Catalysed by cobalt-precorrin-5B (C1)-methyltransferase: Cyast_1326.
(9) Cobalt-precorrin 6 => Cobalt-dihydro-precorrin 6. Cobalt-precorrin 6 + NADH + H+ <=> Cobalt-dihydro-precorrin 6 + NAD+ (R05812, EC 1.3.1.106). Catalysed by precorrin-6A/cobalt-precorrin-6A reductase: Cyast_2577.
(10) Cobalt-dihydro-precorrin 6 => Cobalt-precorrin 7. Cobalt-dihydro-precorrin 6 + S-Adenosyl-L-methionine <=> Cobalt-precorrin 7 + S-Adenosyl-L-homocysteine + CO2 (R07774, EC 2.1.1.196). Catalysed by precorrin-6B C5,15-methyltransferase / cobalt-precorrin-6B C5,C15-methyltransferase: Cyast_2565; cobalt-precorrin-6B (C15)-methyltransferase: Cyast_0599.
(11) Cobalt-precorrin 7 => Cobalt-precorrin 8. Cobalt-precorrin 7 + S-Adenosyl-L-methionine <=> Cobalt-precorrin 8 + S-Adenosyl-L-homocysteine (R07775, EC 2.1.1.289). Catalysed by precorrin-6B C5,15-methyltransferase / cobalt-precorrin-6B C5,C15-methyltransferase: Cyast_2565.
(12) Cobalt-precorrin 8 <=> Cobyrinate (R05814, EC 5.4.99.60). Catalysed by precorrin-8X/cobalt-precorrin-8 methylmutase: Cyast_1734.
(13) Cobyrinate => Cob(II)yrinate a,c diamide. Cobyrinate + 2 L-Glutamine + 2 ATP + 2 H2O <=> Cob(II)yrinate a,c diamide + 2 L-Glutamate + 2 ADP + 2 Orthophosphate (R05815, EC 6.3.5.11). Catalysed by cobyrinic acid a,c-diamide synthase: Cyast_2283.

Cobalamin biosynthesis, aerobic, uroporphyrinogen III => precorrin 2 => cobyrinate a,c-diamide (module M00925, partly present)
(1) Uroporphyrinogen III => Precorrin 2. Reaction R03194 (Cyast_1805, Cyast_2761), as in step 1 of module M00924.
(2) Precorrin 2 => Precorrin 3A. S-Adenosyl-L-methionine + Precorrin 2 <=> S-Adenosyl-L-homocysteine + Precorrin 3A + H+ (R03948, EC 2.1.1.130). Catalysed by precorrin-2/cobalt-factor-2 C20-methyltransferase: Cyast_1292.
(3) Precorrin 3A => Precorrin 3B. Reaction R05217. No gene is listed for this step.
(4) Precorrin 3B => Precorrin 4. S-Adenosyl-L-methionine + Precorrin 3B <=> S-Adenosyl-L-homocysteine + Precorrin 4 (R05180, EC 2.1.1.131). Catalysed by cobalt-precorrin 5A hydrolase / cobalt-factor III methyltransferase / precorrin-3B C17-methyltransferase: Cyast_1997.
(5) Precorrin 4 => Precorrin 5. S-Adenosyl-L-methionine + Precorrin 4 <=> S-Adenosyl-L-homocysteine + Precorrin 5 (R05181, EC 2.1.1.133). Catalysed by precorrin-4/cobalt-precorrin-4 C11-methyltransferase: Cyast_2709.
(6) Precorrin 5 => Precorrin 6X. Reaction R05219. No gene is listed for this step.
(7) Precorrin 6X => Precorrin 6Y. Precorrin 6Y + NADP+ <=> Precorrin 6X + NADPH + H+ (R05150, EC 1.3.1.54). Catalysed by precorrin-6A/cobalt-precorrin-6A reductase: Cyast_2577.
(8) Precorrin 6Y => Precorrin 8X. 2 S-Adenosyl-L-methionine + Precorrin 6Y <=> 2 S-Adenosyl-L-homocysteine + Precorrin 8X + CO2 (R05149, EC 2.1.1.132). Catalysed by precorrin-6B C5,15-methyltransferase / cobalt-precorrin-6B C5,C15-methyltransferase: Cyast_2565.
(9) Precorrin 8X <=> Hydrogenobyrinate (R05177, EC 5.4.99.61). Catalysed by precorrin-8X/cobalt-precorrin-8 methylmutase: Cyast_1734.
(10) Hydrogenobyrinate => Hydrogenobyrinate a,c diamide. Hydrogenobyrinate + 2 L-Glutamine + 2 ATP + 2 H2O <=> Hydrogenobyrinate a,c diamide + 2 Orthophosphate + 2 L-Glutamate + 2 ADP (R05224, EC 6.3.5.9). Catalysed by cobyrinic acid a,c-diamide synthase: Cyast_2283.
(11) Hydrogenobyrinate a,c diamide => Cob(II)yrinate a,c diamide. Hydrogenobyrinate a,c diamide + Cobalt ion + ATP + H2O <=> Cob(II)yrinate a,c diamide + Orthophosphate + ADP + H+ (R05227, EC 6.6.1.2). Catalysed by cobaltochelatase CobN: Cyast_1235.

Cobalamin biosynthesis, cobyrinate a,c-diamide => cobalamin (module M00122, partly present)
(1) Cob(II)yrinate a,c diamide => Adenosyl cobyrinate a,c diamide. 2 ATP + 2 Cob(II)yrinate a,c diamide + [Reduced NADPH---hemoprotein reductase] <=> 2 Triphosphate + 2 Adenosyl cobyrinate a,c diamide + [Oxidized NADPH---hemoprotein reductase] (R12184, EC 2.5.1.17). Catalysed by cob(I)alamin adenosyltransferase: Cyast_0600.
(2) Adenosyl cobyrinate a,c diamide => Adenosyl cobyrinate hexaamide. Adenosyl cobyrinate a,c diamide + 4 L-Glutamine + 4 ATP + 4 H2O <=> Adenosyl cobyrinate hexaamide + 4 L-Glutamate + 4 Orthophosphate + 4 ADP (R05225, EC 6.3.5.10). Catalysed by adenosylcobyric acid synthase: Cyast_0054.
(3) Adenosyl cobyrinate hexaamide => Adenosyl cobinamide. ATP + Adenosyl cobyrinate hexaamide + (R)-1-Aminopropan-2-ol <=> ADP + Orthophosphate + Adenosyl cobinamide (R07302, EC 6.3.1.10). Catalysed by adenosylcobinamide-phosphate synthase: Cyast_2653.
(4) Adenosyl cobinamide => Adenosyl cobinamide phosphate. Adenosyl cobinamide + ATP <=> Adenosyl cobinamide phosphate + ADP (R05221, EC 2.7.1.156). Catalysed by adenosylcobinamide kinase / adenosylcobinamide-phosphate guanylyltransferase: Cyast_1809. Alternatively: Adenosyl cobinamide + GTP <=> Adenosyl cobinamide phosphate + GDP (R06558, EC 2.7.1.156). Catalysed by adenosylcobinamide kinase / adenosylcobinamide-phosphate guanylyltransferase: Cyast_1809.
Alternative to steps 3-4: Adenosyl cobyrinate hexaamide => Adenosyl cobinamide phosphate. Adenosyl cobyrinate hexaamide + D-1-Aminopropan-2-ol O-phosphate + ATP <=> Adenosyl cobinamide phosphate + ADP + Orthophosphate (R06529, EC 6.3.1.10). Catalysed by adenosylcobinamide-phosphate synthase: Cyast_2653.
(5) Adenosyl cobinamide phosphate => Adenosine-GDP-cobinamide. Adenosyl cobinamide phosphate + GTP <=> Adenosine-GDP-cobinamide + Diphosphate (R05222, EC 2.7.7.62). Catalysed by adenosylcobinamide kinase / adenosylcobinamide-phosphate guanylyltransferase: Cyast_1809.
(6) New starting compound: Dimethylbenzimidazole => N1-(5-Phospho-alpha-D-ribosyl)-5,6-dimethylbenzimidazole. Reaction R04148. No gene is listed for this step.
(7) N1-(5-Phospho-alpha-D-ribosyl)-5,6-dimethylbenzimidazole => alpha-Ribazole. Reaction R04594. No gene is listed for this step.
(8) Adenosine-GDP-cobinamide + alpha-Ribazole => Cobamide coenzyme. Cobamide coenzyme + GMP <=> Adenosine-GDP-cobinamide + alpha-Ribazole (R05223, EC 2.7.8.26). Catalysed by adenosylcobinamide-GDP ribazoletransferase: Cyast_1040.

Further reactions
Coproporphyrin III => Fe-coproporphyrin III. Fe-coproporphyrin III + 2 H+ <=> Coproporphyrin III + Fe2+ (R11329, EC 4.99.1.9). Catalysed by protoporphyrin/coproporphyrin ferrochelatase: Cyast_0236, Cyast_2576.
Cob(I)yrinate a,c diamide => Adenosyl cobyrinate a,c diamide. Cob(I)yrinate a,c diamide + ATP <=> Adenosyl cobyrinate a,c diamide + Triphosphate (R05220, EC 2.5.1.17). Catalysed by cob(I)alamin adenosyltransferase: Cyast_0600.
Uroporphyrinogen I => Coproporphyrinogen I. Uroporphyrinogen I <=> Coproporphyrinogen I + 4 CO2 (R04972, EC 4.1.1.37). Catalysed by uroporphyrinogen decarboxylase: Cyast_2146.
Protoporphyrin => Magnesium protoporphyrin. ATP + Protoporphyrin + Magnesium cation + H2O <=> ADP + Orthophosphate + Magnesium protoporphyrin + 2 H+ (R03877, EC 6.6.1.1). Catalysed by magnesium chelatase subunit H: Cyast_0911; magnesium chelatase subunit D: Cyast_0901; magnesium chelatase subunit I: Cyast_1283.
Magnesium protoporphyrin => Magnesium protoporphyrin monomethyl ester. S-Adenosyl-L-methionine + Magnesium protoporphyrin <=> S-Adenosyl-L-homocysteine + Magnesium protoporphyrin monomethyl ester (R04237, EC 2.1.1.11). Catalysed by magnesium-protoporphyrin O-methyltransferase: Cyast_2080.
Magnesium protoporphyrin monomethyl ester => 13(1)-Hydroxy-magnesium-protoporphyrin IX 13-monomethyl ester. Magnesium protoporphyrin monomethyl ester + NADPH + H+ + Oxygen <=> 13(1)-Hydroxy-magnesium-protoporphyrin IX 13-monomethyl ester + NADP+ + H2O (R06265, EC 1.14.13.81). Catalysed by magnesium-protoporphyrin IX monomethyl ester (oxidative) cyclase: Cyast_0064, Cyast_2869.
13(1)-Hydroxy-magnesium-protoporphyrin IX 13-monomethyl ester => 13(1)-Oxo-magnesium-protoporphyrin IX 13-monomethyl ester. 13(1)-Hydroxy-magnesium-protoporphyrin IX 13-monomethyl ester + NADPH + H+ + Oxygen <=> 13(1)-Oxo-magnesium-protoporphyrin IX 13-monomethyl ester + NADP+ + 2 H2O (R06266, EC 1.14.13.81). Catalysed by magnesium-protoporphyrin IX monomethyl ester (oxidative) cyclase: Cyast_0064, Cyast_2869.
13(1)-Oxo-magnesium-protoporphyrin IX 13-monomethyl ester => Divinylprotochlorophyllide. 13(1)-Oxo-magnesium-protoporphyrin IX 13-monomethyl ester + NADPH + H+ + Oxygen <=> Divinylprotochlorophyllide + NADP+ + 2 H2O (R06267, EC 1.14.13.81). Catalysed by magnesium-protoporphyrin IX monomethyl ester (oxidative) cyclase: Cyast_0064, Cyast_2869.
Protochlorophyllide => Chlorophyllide. Chlorophyllide + NADP+ <=> Protochlorophyllide + NADPH + H+ (R03845, EC 1.3.1.33). Catalysed by protochlorophyllide reductase: Cyast_2878.
Chlorophyllide => Chlorophyll a. Chlorophyllide + Phytyl diphosphate <=> Chlorophyll a + Diphosphate (R06284, EC 2.5.1.62). Catalysed by chlorophyll/bacteriochlorophyll a synthase: Cyast_0593.
Bacteriochlorophyllide b => Geranylgeranyl bacteriochlorophyllide b. Bacteriochlorophyllide b + Geranylgeranyl diphosphate <=> Geranylgeranyl bacteriochlorophyllide b + Diphosphate (R11517, EC 2.5.1.133). Catalysed by chlorophyll/bacteriochlorophyll a synthase: Cyast_0593.
Geranylgeranyl bacteriochlorophyllide b => Bacteriochlorophyll b. Geranylgeranyl bacteriochlorophyllide b + 3 NADPH + 3 H+ <=> Bacteriochlorophyll b + 3 NADP+ (R11518, EC 1.3.1.111). Catalysed by geranylgeranyl diphosphate/geranylgeranyl-bacteriochlorophyllide a reductase: Cyast_1975.
Bacteriochlorophyllide a => Geranylgeranyl bacteriochlorophyllide a. Geranylgeranyl diphosphate + Bacteriochlorophyllide a <=> Geranylgeranyl bacteriochlorophyllide a + Diphosphate (R11514, EC 2.5.1.133). Catalysed by chlorophyll/bacteriochlorophyll a synthase: Cyast_0593.
Geranylgeranyl bacteriochlorophyllide a => Bacteriochlorophyll a. Bacteriochlorophyll a + 3 NADP+ <=> Geranylgeranyl bacteriochlorophyllide a + 3 NADPH + 3 H+ (R11226, EC 1.3.1.111). Catalysed by geranylgeranyl diphosphate/geranylgeranyl-bacteriochlorophyllide a reductase: Cyast_1975.
Chlorophyllide b => Chlorophyll b. Chlorophyllide b + Phytyl diphosphate <=> Chlorophyll b + Diphosphate (R09067, EC 2.5.1.62). Catalysed by chlorophyll/bacteriochlorophyll a synthase: Cyast_0593.
Protochlorophyllide => Chlorophyllide. Chlorophyllide + Oxidized ferredoxin + 2 ADP + 2 Orthophosphate <=> Protochlorophyllide + Reduced ferredoxin + 2 ATP + 2 H2O (R06282, EC 1.3.7.7). Catalysed by light-independent protochlorophyllide reductase subunit L: Cyast_1027; light-independent protochlorophyllide reductase subunit N: Cyast_1028; light-independent protochlorophyllide reductase subunit B: Cyast_0617.
Divinylprotochlorophyllide => Divinyl chlorophyllide a. Divinyl chlorophyllide a + NADP+ <=> Divinylprotochlorophyllide + NADPH + H+ (R06286, EC 1.3.1.33). Catalysed by protochlorophyllide reductase: Cyast_2878.
Divinylprotochlorophyllide => Protochlorophyllide. Protochlorophyllide + 2 Oxidized ferredoxin <=> Divinylprotochlorophyllide + 2 Reduced ferredoxin + 2 H+ (R11519, EC 1.3.7.13). Catalysed by 3,8-divinyl protochlorophyllide a 8-vinyl-reductase (ferredoxin): Cyast_1162.
Fe2+ => Fe3+. Oxygen + 4 Fe2+ + 4 H+ <=> 4 Fe3+ + 2 H2O (R00078, EC 1.16.3.1). Catalysed by bacterioferritin: Cyast_1165, Cyast_1166.
Biliverdin => Bilirubin. Bilirubin + NAD+ <=> Biliverdin + NADH + H+ (R02391, EC 1.3.1.24). Catalysed by biliverdin reductase: Cyast_1886.
Biliverdin => Bilirubin. Bilirubin + NADP+ <=> Biliverdin + NADPH + H+ (R02393, EC 1.3.1.24). Catalysed by biliverdin reductase: Cyast_1886.
Biliverdin => (3Z)-Phycocyanobilin. Biliverdin + 4 Reduced ferredoxin <=> (3Z)-Phycocyanobilin + 4 Oxidized ferredoxin (R05817, EC 1.3.7.5). Catalysed by phycocyanobilin:ferredoxin oxidoreductase: Cyast_0449.
Heme => Heme O. Heme + H2O + trans,trans-Farnesyl diphosphate <=> Heme O + Diphosphate (R07411, EC 2.5.1.141). Catalysed by heme o synthase: Cyast_2026.
Heme O => Heme A. Heme O + H2O + 2 Acceptor <=> Heme A + 2 Reduced acceptor (R07412, EC 1.17.99.9). Catalysed by heme a synthase: Cyast_2027.
Heme => Biliverdin + Fe2+. Heme + 6 Reduced ferredoxin + 3 Oxygen + 6 H+ <=> Biliverdin + Fe2+ + CO + 6 Oxidized ferredoxin + 3 H2O (R11579, EC 1.14.15.20). Catalysed by heme oxygenase (biliverdin-producing, ferredoxin): Cyast_2464.
Cob(I)alamin => Cobamide coenzyme. ATP + Cob(I)alamin <=> Triphosphate + Cobamide coenzyme (R01492, EC 2.5.1.17). Catalysed by cob(I)alamin adenosyltransferase: Cyast_0600.
Cobinamide => Adenosyl cobinamide. ATP + Cobinamide <=> Triphosphate + Adenosyl cobinamide (R07268, EC 2.5.1.17). Catalysed by cob(I)alamin adenosyltransferase: Cyast_0600.

Modules complete in this genome
Heme biosynthesis, plants and bacteria, glutamate => heme (M00121)
